Pantothenate/CoA biosynthesis in Magnetospira QH-2

Genome GCF_000968135.1 (Alphaproteobacteria); 6 of 13 orthologous groups present.

- PanB, Ketopantoate hydroxymethyltransferase (COG0413; EC 2.1.2.11): MGMAQ_RS00685 (WP_046020012.1, 280 aa)
  (6R)-5,10-methylene-5,6,7,8-tetrahydrofolate + 3-methyl-2-oxobutanoate + H2O = 2-dehydropantoate + (6S)-5,6,7,8-tetrahydrofolate
- PanD, Aspartate 1-decarboxylase (COG0853; EC 4.1.1.11): MGMAQ_RS09290 (WP_046021325.1, 179 aa)
  L-aspartate + H(+) = beta-alanine + CO2
- PanC, Pantothenate synthetase (pantoate--beta-alanine ligase, AMP-forming) (COG0414; EC 6.3.2.1): MGMAQ_RS00690 (WP_046020013.1, 282 aa)
  (R)-pantoate + beta-alanine + ATP = (R)-pantothenate + AMP + diphosphate + H(+)
- CoaBC, Phosphopantothenoylcysteine synthetase (COG0452; EC 4.1.1.36;EC 6.3.2.5): MGMAQ_RS18875 (WP_046022773.1, 402 aa)
  N-[(R)-4-phosphopantothenoyl]-L-cysteine + H(+) = (R)-4'-phosphopantetheine + CO2; (R)-4'-phosphopantothenate + L-cysteine + CTP = N-[(R)-4-phosphopantothenoyl]-L-cysteine + CMP + diphosphate + H(+)
- CoaD, Phosphopantetheine adenylyltransferase (COG0669; EC 2.7.7.3): MGMAQ_RS08035 (WP_046021131.1, 170 aa)
  (R)-4'-phosphopantetheine + ATP + H(+) = 3'-dephospho-CoA + diphosphate
- CoaE, Dephospho-CoA kinase (COG0237; EC 2.7.1.24): MGMAQ_RS18335 (WP_046022692.1, 207 aa)
  3'-dephospho-CoA + ATP = ADP + CoA + H(+)
Not found in this genome: PanE (COG1893), GadA (COG0076), aPPS (COG1701), CoaA (COG1072), PanK (COG5146), PoK (COG1829), CAB4 (COG1019)
